One subsystem of 1737.6 (emmamglass/ProbioticsAndWomensHealth), a genome-scale metabolic model of Paraclostridium tenue: 35 reactions and 16 genes.
The model file names no subsystems; reactions are grouped by the subsystem or pathway that their identifiers have in BiGG, VMH, KEGG or MetaCyc, so a group may be only a fragment of its pathway.
Gene identifiers with a prefix, such as psor:RSJ16_09545, appear to be sequence matches in KEGG and can belong to other species.

reaction | equation | compartment | EC | gene rule | PMID
ACCOACr | H2CO3 + ATP + Acetyl-CoA => Malonyl-CoA + ADP + Phosphate + H+ | cytosol | 6.4.1.2 | psor:RSJ16_09545 or psor:RSJ16_09560 or psor:RSJ16_09555 or psor:RSJ16_09550 | -
FabD | H+ + Malonyl-CoA + ACP <=> Malonyl-acyl-carrierprotein- + CoA | cytosol | 2.3.1.39, 2.3.1.85, 2.3.1.86 | psor:RSJ16_14620 | -
3-oxo-hexanoyl-[acyl-carrier protein] synthase | Butyryl-ACP + Malonyl-acyl-carrierprotein- <=> CO2 + 3-Oxohexanoyl-[acp] + ACP | cytosol | 2.3.1.179, 2.3.1.180, 2.3.1.41 | psor:RSJ16_14605 | -
3-Hydroxyhexanoyl-[Acyl-Carrier Protein] Reductase | D-3-Hydroxyhexanoyl-[acp] + NADP <=> 3-Oxohexanoyl-[acp] + NADPH | cytosol | 1.1.1.100, 2.3.1.85, 2.3.1.86 | carg:RSJ17_05900 or psor:RSJ16_10600 or psor:RSJ16_14615 or tsg:HLK68_02760 or psor:RSJ16_11610 | -
Fatty-Acyl-Acp Hydrolase (N-C8:0) | H2O + Octanoyl-ACP <=> octanoate + H+ + ACP | cytosol | 3.1.2.-, 3.1.2.14 | cbv:U729_2178 | -
Fatty-Acyl-Acp Hydrolase (N-C10:0) | H2O + Decanoyl-ACP <=> Decanoate + H+ + ACP | cytosol | 3.1.2.-, 3.1.2.14 | cbv:U729_2178 | -
3.1.2.21-RXN | H2O + Dodecanoyl-ACP <=> ddca + H+ + ACP | cytosol | 3.1.2.14, 3.1.2.21 | cbv:U729_2178 | -
3-oxoacyl-[acyl-carrier-protein] synthase | Myristoyl-ACP + Malonyl-acyl-carrierprotein- <=> CO2 + 3-oxohexadecanoyl-acp + ACP | cytosol | 2.3.1.179, 2.3.1.180, 2.3.1.41 | psor:RSJ16_14605 | -
(3R)-3-Hydroxypalmitoyl-[acyl-carrier-protein]:NADP+ oxidoreductase | R-3-hydroxypalmitoyl-acyl-carrierprotein- + NADP + 2 H+ <=> 3-oxohexadecanoyl-acp + NADPH | cytosol | 1.1.1.100, 2.3.1.85, 2.3.1.86 | carg:RSJ17_05900 or psor:RSJ16_10600 or psor:RSJ16_14615 or tsg:HLK68_02760 or psor:RSJ16_11610 | -
3-oxo-decanoyl-[acyl-carrier protein] synthase | Octanoyl-ACP + Malonyl-acyl-carrierprotein- <=> CO2 + 3-oxodecanoyl-acp + ACP | cytosol | 2.3.1.179, 2.3.1.180, 2.3.1.41 | psor:RSJ16_14605 | -
(3R)-3-Hydroxydecanoyl-[acyl-carrier-protein]:NADP+ oxidoreductase | (R)-3-Hydroxydecanoyl-[acyl-carrier protein] + NADP <=> 3-oxodecanoyl-acp + NADPH + H+ | cytosol | 1.1.1.100, 2.3.1.85, 2.3.1.86 | carg:RSJ17_05900 or psor:RSJ16_10600 or psor:RSJ16_14615 or tsg:HLK68_02760 or psor:RSJ16_11610 | -
Beta-Ketoacyl-Acp Synthetase | Dodecanoyl-ACP + Malonyl-acyl-carrierprotein- <=> CO2 + 3-oxotetradecanoyl-acp + ACP | cytosol | 2.3.1.179, 2.3.1.180, 2.3.1.41 | psor:RSJ16_14605 | -
3-Oxo-Meristoyl-[Acyl-Carrier Protein] Reductase | HMA + NADP <=> 3-oxotetradecanoyl-acp + NADPH | cytosol | 1.1.1.100, 2.3.1.85, 2.3.1.86 | carg:RSJ17_05900 or psor:RSJ16_10600 or psor:RSJ16_14615 or tsg:HLK68_02760 or psor:RSJ16_11610 | -
3-oxo-octanoyl-[acyl-carrier protein] synthase | H+ + Hexanoyl-ACP + Malonyl-acyl-carrierprotein- <=> CO2 + 3-oxooctanoyl-acp + ACP | cytosol | 2.3.1.179, 2.3.1.180, 2.3.1.41 | psor:RSJ16_14605 | -
(3R)-3-Hydroxyoctanoyl-[acyl-carrier-protein]:NADP+ oxidoreductase | (R)-3-Hydroxyoctanoyl-[acyl-carrier protein] + NADP <=> 3-oxooctanoyl-acp + NADPH + H+ | cytosol | 1.1.1.100, 2.3.1.85, 2.3.1.86 | carg:RSJ17_05900 or psor:RSJ16_10600 or psor:RSJ16_14615 or tsg:HLK68_02760 or psor:RSJ16_11610 | -
Acetoacetyl-[Acyl-Carrier Protein] Synthase | Acetyl-ACP + Malonyl-acyl-carrierprotein- <=> CO2 + Acetoacetyl-ACP + ACP | cytosol | 2.3.1.179, 2.3.1.180, 2.3.1.41 | psor:RSJ16_14605 | -
(3R)-3-Hydroxybutanoyl-[acyl-carrier protein]:NADP+ oxidoreductase | (R)-3-Hydroxybutanoyl-[acyl-carrier protein] + NADP <=> Acetoacetyl-ACP + NADPH | cytosol | 1.1.1.100, 2.3.1.85, 2.3.1.86 | carg:RSJ17_05900 or psor:RSJ16_10600 or psor:RSJ16_14615 or tsg:HLK68_02760 or psor:RSJ16_11610 | -
3-oxo-dodecanoyl-[acyl-carrier protein] synthase | Decanoyl-ACP + Malonyl-acyl-carrierprotein- <=> CO2 + 3-oxododecanoyl-acp + ACP | cytosol | 2.3.1.179, 2.3.1.180, 2.3.1.41 | psor:RSJ16_14605 | -
3-Oxo-Dodecanoyl-[Acyl-Carrier Protein] Reductase | D-3-Hydroxydodecanoyl-[acp] + NADP <=> 3-oxododecanoyl-acp + NADPH | cytosol | 1.1.1.100, 2.3.1.85, 2.3.1.86 | carg:RSJ17_05900 or psor:RSJ16_10600 or psor:RSJ16_14615 or tsg:HLK68_02760 or psor:RSJ16_11610 | -
3-Oxoacyl-[Acyl-Carrier-Protein] Synthase Homolog | H+ + hexadecanoyl-acp + Malonyl-acyl-carrierprotein- <=> 3-Oxostearoyl-[acp] + CO2 + ACP | cytosol | 2.3.1.-, 2.3.1.179, 2.3.1.41 | psor:RSJ16_14605 | -
2enoyl-acp reductase (c4:0) | Butyryl-ACP + NAD <=> But-2-enoyl-[acyl-carrier protein] + NADH + 2 H+ | cytosol | 1.3.1.9, 2.3.1.86 | psor:RSJ16_14625 | -
Crotonoyl-[Acyl-Carrier-Protein] Hydratase | (R)-3-Hydroxybutanoyl-[acyl-carrier protein] <=> H2O + But-2-enoyl-[acyl-carrier protein] | cytosol | 4.2.1.58 | psor:RSJ16_16850 | -
C-acyltransferase(decarboxylating, oxoacyl- and enoyl-reducing) | Myristoyl-ACP + NAD <=> (2E)-Tetradecenoyl-[acp] + NADH + 2 H+ | cytosol | 1.3.1.9, 2.3.1.86 | psor:RSJ16_14625 | -
Fatty-Acid Synthase | HMA <=> H2O + (2E)-Tetradecenoyl-[acp] | cytosol | 2.3.1.85, 2.3.1.86, 4.2.1.59 | psor:RSJ16_16850 | -
Trans Dodec-2-Enoyl-[Acp] Reductase | Dodecanoyl-ACP + NAD <=> (2E)-Dodecenoyl-[acp] + NADH + 2 H+ | cytosol | 1.3.1.9, 2.3.1.86 | psor:RSJ16_14625 | -
Fatty-Acid Synthase | D-3-Hydroxydodecanoyl-[acp] <=> H2O + (2E)-Dodecenoyl-[acp] | cytosol | 2.3.1.85, 2.3.1.86, 4.2.1.58 | psor:RSJ16_16850 | -
2enoyl-acp reductase (c16:0) | hexadecanoyl-acp + NAD <=> (2E)-Hexadecenoyl-[acp] + NADH + H+ | cytosol | 1.3.1.9, 2.3.1.86 | psor:RSJ16_14625 | -
Fatty-Acid Synthase | 2 H+ + R-3-hydroxypalmitoyl-acyl-carrierprotein- <=> H2O + (2E)-Hexadecenoyl-[acp] | cytosol | 2.3.1.85, 2.3.1.86, 4.2.1.61 | psor:RSJ16_16850 | -
Trans Oct-2-Enoyl-[Acp] Reductase | Octanoyl-ACP + NAD <=> (2E)-Octenoyl-[acp] + NADH + H+ | cytosol | 1.3.1.9, 2.3.1.86 | psor:RSJ16_14625 | -
Fatty-Acid Synthase | (R)-3-Hydroxyoctanoyl-[acyl-carrier protein] <=> H2O + (2E)-Octenoyl-[acp] | cytosol | 2.3.1.85, 2.3.1.86, 4.2.1.58 | psor:RSJ16_16850 | -
2enoyl-acp reductase (c10:0) | Decanoyl-ACP + NAD <=> (2E)-Decenoyl-[acp] + NADH + 2 H+ | cytosol | 1.3.1.9, 2.3.1.86 | psor:RSJ16_14625 | -
Fatty-Acid Synthase | (R)-3-Hydroxydecanoyl-[acyl-carrier protein] <=> H2O + H+ + (2E)-Decenoyl-[acp] | cytosol | 2.3.1.85, 2.3.1.86, 4.2.1.58 | psor:RSJ16_16850 | -
Trans Hex-2-Enoyl-[Acp]-Reductase | Hexanoyl-ACP + NAD <=> (2E)-Hexenoyl-[acp] + NADH + H+ | cytosol | 1.3.1.9, 2.3.1.86 | psor:RSJ16_14625 | -
Fatty-Acid Synthase | D-3-Hydroxyhexanoyl-[acp] <=> H2O + (2E)-Hexenoyl-[acp] | cytosol | 2.3.1.85, 2.3.1.86, 4.2.1.58 | psor:RSJ16_16850 | -
Acyl-Coenzyme A Ligase | Palmitate + ATP + CoA => Palmitoyl-CoA + PPi + AMP + H+ | cytosol | 6.2.1.3 | ipo:Ilyop_2170 or pih:UB51_18945 | -

Subsystem: Fatty acid biosynthesis